Pathway: Lipopolysaccharide biosynthesis - Acinetobacter seifertii
KEGG pathway asei00540
Organism: Acinetobacter seifertii (Prokaryotes > Bacteria > other Gammaproteobacteria > Acinetobacter)
Genes are placed on KEGG's reference pathway by orthology. The organism may not use every step.
Class: Metabolism > Glycan biosynthesis and metabolism

KDO2-lipid A biosynthesis, Raetz pathway, LpxL-LpxM type (module M00060, partly present):
1. UDP-N-acetyl-alpha-D-glucosamine => UDP-3-O-(3-hydroxytetradecanoyl)-N-acetylglucosamine. (3R)-3-Hydroxytetradecanoyl-[acyl-carrier protein] + UDP-N-acetyl-alpha-D-glucosamine <=> Acyl-carrier protein + UDP-3-O-(3-hydroxytetradecanoyl)-N-acetylglucosamine (R04567, EC 2.3.1.129). Catalysed by UDP-N-acetylglucosamine acyltransferase: lpxA (I8T81_07885).
2. UDP-3-O-(3-hydroxytetradecanoyl)-N-acetylglucosamine => UDP-3-O-(3-hydroxytetradecanoyl)-D-glucosamine. UDP-3-O-(3-hydroxytetradecanoyl)-N-acetylglucosamine + H2O <=> UDP-3-O-(3-hydroxytetradecanoyl)-D-glucosamine + Acetate (R04587, EC 3.5.1.108). Catalysed by UDP-3-O-[3-hydroxymyristoyl] N-acetylglucosamine deacetylase: I8T81_00865.
3. UDP-3-O-(3-hydroxytetradecanoyl)-D-glucosamine => UDP-2,3-bis(3-hydroxytetradecanoyl)glucosamine. UDP-3-O-(3-hydroxytetradecanoyl)-D-glucosamine + (3R)-3-Hydroxytetradecanoyl-[acyl-carrier protein] <=> UDP-2,3-bis(3-hydroxytetradecanoyl)glucosamine + Acyl-carrier protein (R04550, EC 2.3.1.191). Catalysed by UDP-3-O-[3-hydroxymyristoyl] glucosamine N-acyltransferase: lpxD (I8T81_07875).
4. UDP-2,3-bis(3-hydroxytetradecanoyl)glucosamine => Lipid X. UDP-2,3-bis(3-hydroxytetradecanoyl)glucosamine + H2O <=> UMP + Lipid X (R04549, EC 3.6.1.54). Catalysed by UDP-2,3-diacylglucosamine hydrolase: I8T81_07190.
5. UDP-2,3-bis(3-hydroxytetradecanoyl)glucosamine + Lipid X => Lipid A disaccharide. UDP-2,3-bis(3-hydroxytetradecanoyl)glucosamine + Lipid X <=> UDP + Lipid A disaccharide (R04606, EC 2.4.1.182). Catalysed by lipid-A-disaccharide synthase: lpxB (I8T81_10345).
6. Lipid A disaccharide => 2,3,2'3'-Tetrakis(3-hydroxytetradecanoyl)-D-glucosaminyl-1,6-beta-D-glucosamine 1,4'-bisphosphate. ATP + Lipid A disaccharide <=> ADP + 2,3,2'3'-Tetrakis(3-hydroxytetradecanoyl)-D-glucosaminyl-1,6-beta-D-glucosamine 1,4'-bisphosphate (R04657, EC 2.7.1.130). Catalysed by tetraacyldisaccharide 4'-kinase: I8T81_10755.
7. 2,3,2'3'-Tetrakis(3-hydroxytetradecanoyl)-D-glucosaminyl-1,6-beta-D-glucosamine 1,4'-bisphosphate => 3-Deoxy-D-manno-octulosonyl-lipid IV(A). 2,3,2'3'-Tetrakis(3-hydroxytetradecanoyl)-D-glucosaminyl-1,6-beta-D-glucosamine 1,4'-bisphosphate + CMP-3-deoxy-D-manno-octulosonate <=> 3-Deoxy-D-manno-octulosonyl-lipid IV(A) + CMP (R04658, EC 2.4.99.12). Catalysed by 3-deoxy-D-manno-octulosonic-acid transferase: I8T81_00950.
8. 3-Deoxy-D-manno-octulosonyl-lipid IV(A) => KDO2-lipid IVA. 3-Deoxy-D-manno-octulosonyl-lipid IV(A) + CMP-3-deoxy-D-manno-octulosonate <=> KDO2-lipid IVA + CMP (R05074, EC 2.4.99.13). Catalysed by 3-deoxy-D-manno-octulosonic-acid transferase: I8T81_00950.
9. KDO2-lipid IVA => Lauroyl-KDO2-lipid IV(A). Dodecanoyl-[acyl-carrier protein] + KDO2-lipid IVA <=> Lauroyl-KDO2-lipid IV(A) + Acyl-carrier protein (R05146, EC 2.3.1.241). Catalysed by Kdo2-lipid IVA lauroyltransferase/acyltransferase: I8T81_04670, I8T81_12690, lpxL (I8T81_16565).
10. Lauroyl-KDO2-lipid IV(A) => KDO2-lipid A. Reaction R05075. No gene is listed for this step.

Further reactions:
1-Dephospho-KDO2-lipid A => 1-PEtN-KDO2-lipid A. Phosphatidylethanolamine + 1-Dephospho-KDO2-lipid A <=> Diacylglycerol + 1-PEtN-KDO2-lipid A (R12202, EC 2.7.8.43). Catalysed by lipid A ethanolaminephosphotransferase: I8T81_03800.
KDO2-lipid A => KDO2-lipid A 1-(2-aminoethyl diphosphate). Phosphatidylethanolamine + KDO2-lipid A <=> Diacylglycerol + KDO2-lipid A 1-(2-aminoethyl diphosphate) (R11555, EC 2.7.8.43). Catalysed by lipid A ethanolaminephosphotransferase: I8T81_03800.
KDO2-lipid A 1-(2-aminoethyl diphosphate) => KDO2-lipid A 1,4'-bis(2-aminoethyl diphosphate). Phosphatidylethanolamine + KDO2-lipid A 1-(2-aminoethyl diphosphate) <=> Diacylglycerol + KDO2-lipid A 1,4'-bis(2-aminoethyl diphosphate) (R11557, EC 2.7.8.43). Catalysed by lipid A ethanolaminephosphotransferase: I8T81_03800.
KDO2-lipid A => (S)-2-Hydroxymyristate-modified lipid A. KDO2-lipid A + 2-Oxoglutarate + Oxygen <=> (S)-2-Hydroxymyristate-modified lipid A + Succinate + CO2 (R12210, EC 1.14.11.-). Catalysed by beta-hydroxylase: lpxO (I8T81_17210).
Octadecanoyl-[acyl-carrier protein] + H. pylori KDO2-lipid IVA <=> Stearoyl-KDO2-lipid IVA + Acyl-carrier protein (R12193, EC 2.3.1.-). Catalysed by Kdo2-lipid IVA lauroyltransferase/acyltransferase: I8T81_04670, I8T81_12690, lpxL.
3-Deoxy-D-manno-octulosonyl-lipid IV(A) + CMP-3-deoxy-D-manno-octulosonate <=> Di[3-deoxy-D-manno-octulosonyl]-lipid IV(A) + CMP (R06285, EC 2.4.99.13). Catalysed by 3-deoxy-D-manno-octulosonic-acid transferase: I8T81_00950.
